L-proline biosynthesis in Mucilaginibacter psychrotolerans

Class: Amino-acid biosynthesis. Proteins placed by automatic annotation (unreviewed entries).

Sub-pathway: L-glutamate 5-semialdehyde from L-glutamate
Step 1 of 2: glutamate 5-kinase (EC 2.7.2.11). Genes: proB (E2R66_06470, A0A4Y8SJP3)
  L-glutamate + ATP = L-glutamyl 5-phosphate + ADP [RHEA:14877]
Step 2 of 2: glutamate-5-semialdehyde dehydrogenase (EC 1.2.1.41). Genes: proA (E2R66_06465, A0A4Y8SK31)
  L-glutamate 5-semialdehyde + phosphate + NADP(+) = L-glutamyl 5-phosphate + NADPH + H(+) [RHEA:19541]

Sub-pathway: L-proline from L-glutamate 5-semialdehyde
Step 1 of 1: pyrroline-5-carboxylate reductase (EC 1.5.1.2). Genes: proC (E2R66_04615, A0A4Y8SKR9)
  L-proline + NADP(+) = (S)-1-pyrroline-5-carboxylate + NADPH + 2 H(+) [RHEA:14109]
  L-proline + NAD(+) = (S)-1-pyrroline-5-carboxylate + NADH + 2 H(+) [RHEA:14105]
